Organism: Aquiflexum balticum DSM 16537. Proteins placed by automatic annotation (unreviewed entries).

Member: D-alanine--D-alanine ligase (EC 6.3.2.4). Genes: ddl (SAMN00777080_1575, A0A1W2H2K7)
  2 D-alanine + ATP = D-alanyl-D-alanine + ADP + phosphate + H(+) [RHEA:11224]
Member: UDP-N-acetylmuramate dehydrogenase (EC 1.3.1.98). Genes: murB (SAMN00777080_3617, A0A1W2H808)
  UDP-N-acetyl-alpha-D-muramate + NADP(+) = UDP-N-acetyl-3-O-(1-carboxyvinyl)-alpha-D-glucosamine + NADPH + H(+) [RHEA:12248]
Member: UDP-N-acetylmuramoyl-L-alanine--D-glutamate ligase (EC 6.3.2.9). Genes: murD (SAMN00777080_0214, A0A1W2GYQ5)
  UDP-N-acetyl-alpha-D-muramoyl-L-alanine + D-glutamate + ATP = UDP-N-acetyl-alpha-D-muramoyl-L-alanyl-D-glutamate + ADP + phosphate + H(+) [RHEA:16429]
Member: UDP-N-acetylglucosamine 1-carboxyvinyltransferase (EC 2.5.1.7). Genes: murA (SAMN00777080_2072, A0A1W2H3H5)
  phosphoenolpyruvate + UDP-N-acetyl-alpha-D-glucosamine = UDP-N-acetyl-3-O-(1-carboxyvinyl)-alpha-D-glucosamine + phosphate [RHEA:18681]
Member: UDP-N-acetylmuramate--L-alanine ligase (EC 6.3.2.8). Genes: murC (SAMN00777080_0211, A0A1W2GYJ4)
  UDP-N-acetyl-alpha-D-muramate + L-alanine + ATP = UDP-N-acetyl-alpha-D-muramoyl-L-alanine + ADP + phosphate + H(+) [RHEA:23372]
Member: UDP-N-acetylmuramoyl-L-alanyl-D-glutamate--2,6-diaminopimelate ligase (EC 6.3.2.13). Genes: murE (SAMN00777080_0216, A0A1W2GZN6)
  UDP-N-acetyl-alpha-D-muramoyl-L-alanyl-D-glutamate + meso-2,6-diaminopimelate + ATP = UDP-N-acetyl-alpha-D-muramoyl-L-alanyl-gamma-D-glutamyl-meso-2,6-diaminopimelate + ADP + phosphate + H(+) [RHEA:23676]
Member: peptidoglycan glycosyltransferase (EC 2.4.99.28). Genes: mtgA (SAMN00777080_1508, A0A1W2H1U4)
  [GlcNAc-(1->4)-Mur2Ac(oyl-L-Ala-gamma-D-Glu-L-Lys-D-Ala-D-Ala)](n)-di-trans,octa-cis-undecaprenyl diphosphate + beta-D-GlcNAc-(1->4)-Mur2Ac(oyl-L-Ala-gamma-D-Glu-L-Lys-D-Ala-D-Ala)-di-trans,octa-cis-undecaprenyl diphosphate = [GlcNAc-(1->4)-Mur2Ac(oyl-L-Ala-gamma-D-Glu-L-Lys-D-Ala-D-Ala)](n+1)-di-trans,octa-cis-undecaprenyl diphosphate + di-trans,octa-cis-undecaprenyl diphosphate + H(+) [RHEA:23708]
Member: UDP-N-acetylmuramoyl-tripeptide--D-alanyl-D-alanine ligase (EC 6.3.2.10). Genes: murF (SAMN00777080_1583, A0A1W2H2Z6)
  D-alanyl-D-alanine + UDP-N-acetyl-alpha-D-muramoyl-L-alanyl-gamma-D-glutamyl-meso-2,6-diaminopimelate + ATP = UDP-N-acetyl-alpha-D-muramoyl-L-alanyl-gamma-D-glutamyl-meso-2,6-diaminopimeloyl-D-alanyl-D-alanine + ADP + phosphate + H(+) [RHEA:28374]
Member: phospho-N-acetylmuramoyl-pentapeptide-transferase (EC 2.7.8.13). Genes: mraY (SAMN00777080_0215, A0A1W2GYA3)
  UDP-N-acetyl-alpha-D-muramoyl-L-alanyl-gamma-D-glutamyl-meso-2,6-diaminopimeloyl-D-alanyl-D-alanine + di-trans,octa-cis-undecaprenyl phosphate = di-trans,octa-cis-undecaprenyl diphospho-N-acetyl-alpha-D-muramoyl-L-alanyl-D-glutamyl-meso-2,6-diaminopimeloyl-D-alanyl-D-alanine + UMP [RHEA:28386]
Member: undecaprenyldiphospho-muramoylpentapeptide beta-N-acetylglucosaminyltransferase (EC 2.4.1.227). Genes: murG (SAMN00777080_0212, A0A1W2GZ50)
  di-trans,octa-cis-undecaprenyl diphospho-N-acetyl-alpha-D-muramoyl-L-alanyl-D-glutamyl-meso-2,6-diaminopimeloyl-D-alanyl-D-alanine + UDP-N-acetyl-alpha-D-glucosamine = di-trans,octa-cis-undecaprenyl diphospho-[N-acetyl-alpha-D-glucosaminyl-(1->4)]-N-acetyl-alpha-D-muramoyl-L-alanyl-D-glutamyl-meso-2,6-diaminopimeloyl-D-alanyl-D-alanine + UDP + H(+) [RHEA:31227]
Other members. Genes: SAMN00777080_1823 (A0A1W2H3N3)

Pathway: peptidoglycan biosynthesis (cell wall biogenesis) in Aquiflexum balticum DSM 16537.
